Pyrimidine salvage in Laceyella sacchari FBKL4.010

Genome GCA_002893785.1 (Bacilli); 10 of 11 orthologous groups present.

- Cdd, Cytidine deaminase (COG0295; EC 3.5.4.5): C1X05_11950 (AUS09455.1, 135 aa), C1X05_12755 (AUS09607.1, 132 aa)
- SsnA, Cytosine deaminase (COG0402; EC 3.5.4.1): C1X05_04050 (AUS08077.1, 435 aa), C1X05_05510 (AUS08340.1, 434 aa), C1X05_08345 (AUS10424.1, 435 aa)
- Upp, Uracil phosphoribosyltransferase (COG0035; EC 2.4.2.9): C1X05_16185 (AUS10222.1, 209 aa)
- PyrR, Uracil phosphoribosyltransferase (COG2065; EC 2.4.2.9): C1X05_11180 (AUS09325.1, 185 aa)
- Udk, Uridine kinase (COG0572; EC 2.7.1.48): C1X05_13875 (AUS09799.1, 209 aa)
- DeoA, Thymidine phosphorylase (COG0213; EC 2.4.2.4): C1X05_12745 (AUS09605.1, 433 aa)
- NrdB, Ribonucleotide reductase beta subunit (COG0208; EC 1.17.4.1): C1X05_04530 (AUS08165.1, 308 aa), C1X05_08255 (AUS08839.1, 343 aa)
- NrdA, Ribonucleotide reductase alpha subunit (COG0209; EC 1.17.4.1): C1X05_08250 (AUS08838.1, 736 aa)
- Tdk, Thymidine kinase (COG1435; EC 2.7.1.21): C1X05_16245 (AUS10534.1, 189 aa)
- URH1, Pyrimidine-specific ribonucleoside hydrolase (COG1957; EC 3.2.2.8): C1X05_03390 (AUS07962.1, 58 aa)
Not found in this genome: Udp (COG2820)
